Chlorella Ohadii GEM (fayazsoleymani/c_ohadii_GEM): jasmonic acid biosynthesis
Organism: Chlorella ohadii
9 reactions and 18 genes.
The model file names no subsystems; reactions are grouped by the subsystem or pathway that their identifiers have in BiGG, VMH, KEGG or MetaCyc, so a group may be only a fragment of its pathway.

reaction | equation | compartment | EC | gene rule | PMID
3-oxoacyl CoA thiolase;3-ketoacyl-CoA thiolase, peroxisomal;OPC8-3-ketoacyl-CoA thiolase | CoA + 3-oxo-2-(cis-2'-pentenyl)-cyclopentane-1-(3-oxooctanoyl)-CoA => acetyl-CoA + 3-oxo-2-(cis-2'-pentenyl)-cyclopentane-1-hexanoyl-CoA | cytoplasm | 2.3.1.16 | KAI7843662.1 or KAI7840879.1 or KAI7842236.1 or KAI7840880.1 or KAI7843663.1 | -
12-oxophytodienoate reductase | dinor-12-oxo-phytodienoate + NADPH + H+ => 8-[(1R,2R)-3-oxo-2-{(Z)-pent-2-enyl}cyclopentyl]octanoate + NADP+ | cytoplasm | 1.3.1.42 | KAI7840032.1 or KAI7846001.1 | -
malic enzyme (NAD);NAD+-dependent malate dehydrogenase;malate dehydrogenase, NAD-requiring | (S)-malate [mitochondrion] + NAD+ [mitochondrion] => pmet_1.1.1.39-RXN [0] | several | 1.1.1.38 | KAI7841211.1 or KAI7844479.1 or KAI7837675.1 or KAI7837077.1 or KAI7836950.1 | -
OPC8 acyl-CoA oxidase;fatty-acyl coenzyme A oxidase | 3-oxo-2-(cis-2'-pentenyl)-cyclopentane-1-octanoyl-CoA + oxygen => 3-oxo-2-(cis-2'-pentenyl)-cyclopentane-1-(E-octa-2-enoyl)-CoA + hydrogen peroxide | peroxisome | 1.3.3.6 | KAI7839891.1 | -
4-deoxy-beta-L-erythro-hex-4-enopyranuronosyl-(1,4)-D-N-sulfoglucosamine 6-O-sulfate hydrolase | 4-deoxy-beta-L-erythro-hex-4-enopyranuronosyl-(1,4)-D-N-sulfoglucosamine 6-O-sulfate + H2O => 4-deoxy-L-threo-hex-4-enopyranuronate + N6-O-disulfo-D-glucosamine | cytoplasm | 3.2.1.56 | KAI7836843.1 | -
OPC4-3-ketoacyl-CoA thiolase;3-ketoacyl-CoA thiolase, peroxisomal;3-oxoacyl CoA thiolase | CoA + 3-oxo-2-(cis-2'-pentenyl)-cyclopentane-1-(3-oxobutanoyl)-CoA => acetyl-CoA + (+)-7-epi-jasmonoyl-CoA | cytoplasm | 2.3.1.16 | KAI7843662.1 or KAI7840879.1 or KAI7842236.1 or KAI7840880.1 or KAI7843663.1 | -
nitrite reducase;nitrate reductase | Ferrohemoglobins + H+ + nitrite => Ferrihemoglobins + OH- + nitric oxide | chloroplast | - | KAI7846251.1 | -
peroxiredoxin | 2 glutathione + Alkyl-Hydro-Peroxides => H2O + glutathione disulfide + Alcohols | cytoplasm | 1.11.1.27 | KAI7836612.1 | -
3-hydroxyacyl-CoA dehydrase | (3R)-3-hydroxyoctadecanoyl-CoA [endoplasmicReticulum] => pmet_RXN-9545 [0] | several | 4.2.1.119 | KAI7840075.1 or KAI7842983.1 | -

Genes: KAI7843662.1, KAI7840879.1, KAI7842236.1, KAI7840880.1, KAI7843663.1, KAI7840032.1, KAI7846001.1, KAI7841211.1, KAI7844479.1, KAI7837675.1, KAI7837077.1, KAI7836950.1, KAI7839891.1, KAI7836843.1, KAI7846251.1, KAI7836612.1, KAI7840075.1, KAI7842983.1